# Porphyrin metabolism - Mesobacillus jeotgali
KEGG pathway mjo00860
Organism: Mesobacillus jeotgali (Prokaryotes > Bacteria > Bacilli > Mesobacillus)
Derived from the reference map by orthology, which does not show that the pathway is active here.
Class: Metabolism > Metabolism of cofactors and vitamins

Porphyrins are a group of chemical compounds with the backbone ring structure consisting of four linked pyrrole units. Metal complexes of porphyrins, as well as those of corrinoids with the one-carbon shorter ring structure, play important biological roles. They include iron-containing heme, magnesium-containing chlorophyll, nickel-containing coenzyme F430 and cobalt-containing cobamide (such as vitamin B12 coenzyme) as shown in this map.

Heme biosynthesis, bacteria, glutamyl-tRNA => coproporphyrin III => heme (module M00926, complete in this genome)
1) L-Glutamyl-tRNA(Glu) => (S)-4-Amino-5-oxopentanoate. L-Glutamyl-tRNA(Glu) + NADPH + H+ <=> (S)-4-Amino-5-oxopentanoate + tRNA(Glu) + NADP+ (R04109, EC 1.2.1.70). Catalysed by glutamyl-tRNA reductase: hemA (FOF60_18155).
2) (S)-4-Amino-5-oxopentanoate => 5-Aminolevulinate. 5-Aminolevulinate <=> (S)-4-Amino-5-oxopentanoate (R02272, EC 5.4.3.8). Catalysed by glutamate-1-semialdehyde 2,1-aminomutase: FOF60_05165, hemL (FOF60_18130).
3) 5-Aminolevulinate => Porphobilinogen. 2 5-Aminolevulinate <=> Porphobilinogen + 2 H2O (R00036, EC 4.2.1.24). Catalysed by porphobilinogen synthase: hemB (FOF60_18135).
4) Porphobilinogen => Hydroxymethylbilane. 4 Porphobilinogen + H2O <=> Hydroxymethylbilane + 4 Ammonia (R00084, EC 2.5.1.61). Catalysed by hydroxymethylbilane synthase: hemC (FOF60_18145).
5) Hydroxymethylbilane => Uroporphyrinogen III. Hydroxymethylbilane <=> Uroporphyrinogen III + H2O (R03165, EC 4.2.1.75). Catalysed by uroporphyrinogen-III synthase: FOF60_18140; uroporphyrinogen III methyltransferase / synthase: cobA (FOF60_04945).
6) Uroporphyrinogen III => Coproporphyrinogen III. Uroporphyrinogen III <=> Coproporphyrinogen III + 4 CO2 (R03197, EC 4.1.1.37). Catalysed by uroporphyrinogen decarboxylase: hemE (FOF60_06020).
7) Coproporphyrinogen III => Coproporphyrin III. Coproporphyrinogen III + 3 Oxygen <=> Coproporphyrin III + 3 Hydrogen peroxide (R04178, EC 1.3.3.15). Catalysed by protoporphyrinogen/coproporphyrinogen III oxidase: hemY (FOF60_19885).
8) Coproporphyrin III => Fe-coproporphyrin III. Fe-coproporphyrin III + 2 H+ <=> Coproporphyrin III + Fe2+ (R11329, EC 4.99.1.9). Catalysed by protoporphyrin/coproporphyrin ferrochelatase: hemH (FOF60_06025).
9) Fe-coproporphyrin III => Heme. Fe-coproporphyrin III + 2 Hydrogen peroxide <=> Heme + 2 CO2 + 4 H2O (R11522, EC 1.3.98.5). Catalysed by hydrogen peroxide-dependent heme synthase: FOF60_23595.

Heme biosynthesis, plants and bacteria, glutamate => heme (module M00121, partly present)
1) L-Glutamate => L-Glutamyl-tRNA(Glu). Reaction R05578. No gene is listed for this step.
2) L-Glutamyl-tRNA(Glu) => (S)-4-Amino-5-oxopentanoate. Reaction R04109 (hemA), as in step 1 of module M00926.
3) (S)-4-Amino-5-oxopentanoate => 5-Aminolevulinate. Reaction R02272 (FOF60_05165, hemL), as in step 2 of module M00926.
4) 5-Aminolevulinate => Porphobilinogen. Reaction R00036 (hemB), as in step 3 of module M00926.
5) Porphobilinogen => Hydroxymethylbilane. Reaction R00084 (hemC), as in step 4 of module M00926.
6) Hydroxymethylbilane => Uroporphyrinogen III. Reaction R03165 (FOF60_18140, cobA), as in step 5 of module M00926.
7) Uroporphyrinogen III => Coproporphyrinogen III. Reaction R03197 (hemE), as in step 6 of module M00926.
8) Coproporphyrinogen III => Protoporphyrinogen IX. Coproporphyrinogen III + 2 S-Adenosyl-L-methionine <=> Protoporphyrinogen IX + 2 CO2 + 2 L-Methionine + 2 5'-Deoxyadenosine (R06895, EC 1.3.98.3). Catalysed by oxygen-independent coproporphyrinogen III oxidase: FOF60_05875, hemW (FOF60_17470).
9) Protoporphyrinogen IX => Protoporphyrin. Protoporphyrinogen IX + 3 Oxygen <=> Protoporphyrin + 3 Hydrogen peroxide (R03222, EC 1.3.3.4). Catalysed by protoporphyrinogen/coproporphyrinogen III oxidase: hemY. Alternatively: Protoporphyrinogen IX + 3 Quinone <=> Protoporphyrin + 3 Hydroquinone (R09489, EC 1.3.5.3). Catalysed by menaquinone-dependent protoporphyrinogen oxidase: FOF60_03765.
10) Protoporphyrin => Heme. Protoporphyrin + Fe2+ <=> Heme + 2 H+ (R00310, EC 4.98.1.1). Catalysed by protoporphyrin/coproporphyrin ferrochelatase: hemH.

Siroheme biosynthesis, glutamyl-tRNA => siroheme (module M00846, partly present)
1) L-Glutamyl-tRNA(Glu) => (S)-4-Amino-5-oxopentanoate. Reaction R04109 (hemA), as in step 1 of module M00926.
2) (S)-4-Amino-5-oxopentanoate => 5-Aminolevulinate. Reaction R02272 (FOF60_05165, hemL), as in step 2 of module M00926.
3) 5-Aminolevulinate => Porphobilinogen. Reaction R00036 (hemB), as in step 3 of module M00926.
4) Porphobilinogen => Hydroxymethylbilane. Reaction R00084 (hemC), as in step 4 of module M00926.
5) Hydroxymethylbilane => Uroporphyrinogen III. Reaction R03165 (FOF60_18140, cobA), as in step 5 of module M00926.
6) Uroporphyrinogen III => Precorrin 2. 2 S-Adenosyl-L-methionine + Uroporphyrinogen III <=> 2 S-Adenosyl-L-homocysteine + Precorrin 2 (R03194, EC 2.1.1.107). Catalysed by uroporphyrinogen III methyltransferase / synthase: cobA.
7) Precorrin 2 => Sirohydrochlorin. Precorrin 2 + NAD+ <=> Sirohydrochlorin + NADH + H+ (R03947, EC 1.3.1.76). Catalysed by precorrin-2 dehydrogenase: FOF60_04955.
8) Sirohydrochlorin => Siroheme. Reaction R02864. No gene is listed for this step.

Further reactions
Cob(II)yrinate a,c diamide => Adenosyl cobyrinate a,c diamide. 2 ATP + 2 Cob(II)yrinate a,c diamide + [Reduced NADPH---hemoprotein reductase] <=> 2 Triphosphate + 2 Adenosyl cobyrinate a,c diamide + [Oxidized NADPH---hemoprotein reductase] (R12184, EC 2.5.1.17). Catalysed by cob(I)alamin adenosyltransferase: FOF60_05215.
Fe-coproporphyrin III => Heme. Fe-coproporphyrin III + 2 S-Adenosyl-L-methionine <=> Heme + 2 CO2 + 2 5'-Deoxyadenosine + 2 L-Methionine (R12002, EC 1.3.98.6). Catalysed by AdoMet-dependent heme synthase: FOF60_06450, FOF60_14335.
Cob(I)yrinate a,c diamide => Adenosyl cobyrinate a,c diamide. Cob(I)yrinate a,c diamide + ATP <=> Adenosyl cobyrinate a,c diamide + Triphosphate (R05220, EC 2.5.1.17). Catalysed by cob(I)alamin adenosyltransferase: FOF60_05215.
Uroporphyrinogen I => Coproporphyrinogen I. Uroporphyrinogen I <=> Coproporphyrinogen I + 4 CO2 (R04972, EC 4.1.1.37). Catalysed by uroporphyrinogen decarboxylase: hemE.
Heme => Heme O. Heme + H2O + trans,trans-Farnesyl diphosphate <=> Heme O + Diphosphate (R07411, EC 2.5.1.141). Catalysed by heme o synthase: cyoE (FOF60_08035).
Heme O => Heme A. Heme O + H2O + 2 Acceptor <=> Heme A + 2 Reduced acceptor (R07412, EC 1.17.99.9). Catalysed by heme a synthase: FOF60_08030.
Heme => 5-Oxo-delta-bilirubin + Fe2+. Heme + 5 Reduced acceptor + 4 Oxygen <=> 5-Oxo-delta-bilirubin + Fe2+ + Formaldehyde + 5 Acceptor + 4 H2O (R10468, EC 1.14.99.48). Catalysed by heme oxygenase (staphylobilin-producing): FOF60_03680.
Cob(I)alamin => Cobamide coenzyme. ATP + Cob(I)alamin <=> Triphosphate + Cobamide coenzyme (R01492, EC 2.5.1.17). Catalysed by cob(I)alamin adenosyltransferase: FOF60_05215.
Cobinamide => Adenosyl cobinamide. ATP + Cobinamide <=> Triphosphate + Adenosyl cobinamide (R07268, EC 2.5.1.17). Catalysed by cob(I)alamin adenosyltransferase: FOF60_05215.

Modules complete in this genome
Heme biosynthesis, bacteria, glutamyl-tRNA => coproporphyrin III => heme (M00926)
